Glutamate metabolism in Novosphingobium naphthalenivorans NBRC 102051
Subsystem of EMBL GEMs Novosphingobium naphthalenivorans NBRC 102051, a genome-scale metabolic model of Novosphingobium naphthalenivorans NBRC 102051. It holds 5 reactions and 6 genes.
The model file names no subsystems; reactions are grouped by the subsystem or pathway that their identifiers have in BiGG, VMH, KEGG or MetaCyc, so a group may be only a fragment of its pathway.

1. Glutamine synthetase, EC 6.3.1.2
   ATP + L-Glutamate + Ammonium -> ADP + L-Glutamine + H+ + Phosphate  (cytosol)
   Genes: WP_067738550.1

2. Glutaminase, EC 6.3.5.5
   L-Glutamine + H2O -> L-Glutamate + Ammonium  (cytosol)
   Genes: WP_067733330.1

3. Glutamate dehydrogenase  NAD, EC 1.4.1.4
   L-Glutamate + H2O + NAD+ -> 2-Oxoglutarate + H+ + NADH + Ammonium  (cytosol)
   Genes: WP_067735667.1

4. Glutamate dehydrogenase (NADP), EC 1.4.1.4
   L-Glutamate + H2O + NADP+ <-> 2-Oxoglutarate + H+ + NADPH + Ammonium  (cytosol)
   Genes: WP_067739349.1

5. Glutamate synthase (NADPH), EC 1.4.1.13
   2-Oxoglutarate + L-Glutamine + H+ + NADPH -> 2 L-Glutamate + NADP+  (cytosol)
   Genes: WP_067732284.1 and WP_067732285.1